Organism: Rattus norvegicus

Inferred computationally, by protein orthology, from the curated human pathway; names of forms and residue numbers follow that pathway's proteins.

Steps, following the curated links (steps without a link are placed after those that make their inputs):

Reaction 1: Reinsertion of L1 into the plasma membrane
Equation: AP2 clathrin:L1:KIF4:microtubule [cytosol] → L1CAM [plasma membrane] + Clathrin:AP-2 complex [plasma membrane] + SH3GL2 [plasma membrane] + KIF4 dimer [cytosol] + Microtubule [cytosol]
Where:
  AP2 clathrin:L1:KIF4:microtubule = complex of L1:AP-2 Clathrin complex, KIF4 dimer, Microtubule
  L1:AP-2 Clathrin complex = complex of L1CAM, Clathrin:AP-2 complex, SH3GL2
  Clathrin:AP-2 complex = complex of AP-2 complex, Clathrin
  AP-2 complex = complex of AP2B1, AP2M1, Adaptor protein complex 2 (AP-2) large adaptins, AP2S1
  Adaptor protein complex 2 (AP-2) large adaptins = any of AP2A1, AP2A2(1-939) (Ap2a2)
  Clathrin = complex of 3 CLTA, 3 CLTC
  KIF4 dimer = complex of 2 KIF4
  KIF4 = any of KIF4A, Homologues of KIF4B
  Homologues of KIF4B = any of KIF4B, KIF4B (Kif4a)
  Microtubule = complex of 13 Microtubule protofilament
References, PMID: 10747093, 10804209
Followed by: step 9

Reaction 2: L1 binds to AP-2 Clathrin complex
Equation: L1CAM + Clathrin:AP-2 complex → L1:clathrin-coated vesicle
Takes place in: plasma membrane
Where:
  L1:clathrin-coated vesicle = complex of L1CAM, Clathrin:AP-2 complex
References, PMID: 9651214
Followed by: step 3, step 5

Reaction 3: Transport of L1 into endosomes
Equation: L1:AP-2 Clathrin complex → L1:AP-2 Clathrin complex
Takes place in: clathrin-coated endocytic vesicle
References, PMID: 9651214, 16330023, 10804209
Followed by: step 4

Reaction 4: Phosphorylation of L1 by ERK
Equation: ATP [cytosol] + p-T185,Y187-MAPK1 (Mapk1) [cytosol] + L1:AP-2 Clathrin complex [clathrin-coated endocytic vesicle] → pL1 (S1204, 1248):ERK2:clathrin-dynamin complex [endosome] + ADP [cytosol]
Enzyme or catalyst: p-T185,Y187-MAPK1 (Mapk1) [cytosol], MAP kinase activity (EC 2.7.11.24)
Where:
  p-T185,Y187-MAPK1 (Mapk1): with O-phospho-L-threonine at 185, O4'-phospho-L-tyrosine at 187
  pL1 (S1204, 1248):ERK2:clathrin-dynamin complex = complex of Clathrin:AP-2 complex, SH3GL2, phospho-L1cam {O-phospho-L-serine at 1204, O-phospho-L-serine at 1248}, p-T185,Y187-MAPK1 (Mapk1)
References, PMID: 10608864, 17151951, 10818153

Reaction 5: Formation of clathrin coated vesicle
Equation: SH3GL2 [plasma membrane] + GTP [cytosol] + L1:clathrin-coated vesicle [plasma membrane] → GDP [cytosol] + L1:AP-2 Clathrin complex [clathrin-coated endocytic vesicle] + Pi [cytosol]
Enzyme or catalyst: Dynamin-1/2/3 [plasma membrane], GTPase activity (EC 3.6.5.-)
Where:
  Dynamin-1/2/3 = any of DNM1, Dnm3, Dnm2
References, PMID: 14709786, 9651214

Reaction 6: L1 trans-homophilic interaction
Equation: L1CAM + pL1:Ezrin → L1 trans-homodimer
Takes place in: plasma membrane
Where:
  pL1:Ezrin = complex of ERM:PIP2, phospho-L1cam {O4'-phospho-L-tyrosine at 1176}
  ERM:PIP2 = complex of ERM, PIP2
  ERM = any of phospho-Ezr {O4'-phospho-L-tyrosine at 146, O4'-phospho-L-tyrosine at 354}, RDX, MSN
  PIP2 = 1-phosphatidyl-1D-myo-inositol 4,5-bisphosphate(5-)
  L1 trans-homodimer = complex of L1CAM, pL1:Ezrin
References, PMID: 19278660, 7493978, 9721721, 2448316, 17538021
Followed by: step 7

Reaction 7: Linkage of L1 with treadmilling F-actin
Equation: L1 trans-homodimer [plasma membrane] + F-actin [cytosol] → pL1:ERM:F-actin [plasma membrane]
Where:
  pL1:ERM:F-actin = complex of L1 trans-homodimer, F-actin
References, PMID: 14709786, 18478542, 12154370

Reaction 8: Interaction of NUMB with L1
Equation: L1CAM [plasma membrane] + CRMP-2:NUMB:alpha adaptin [plasma membrane] → L1:NUMB:CRMP-2:alpha-adaptin [clathrin-coated endocytic vesicle]
Where:
  CRMP-2:NUMB:alpha adaptin = complex of Adaptor protein complex 2 (AP-2) large adaptins, NUMB, DPYSL2
  L1:NUMB:CRMP-2:alpha-adaptin = complex of L1CAM, CRMP-2:NUMB:alpha adaptin
References, PMID: 12942088

Reaction 9: Phosphorylation of L1 by SRC
Equation: L1CAM [plasma membrane] + ATP [cytosol] → phospho-L1cam {O4'-phospho-L-tyrosine at 1176} [plasma membrane] + ADP [cytosol]
Enzyme or catalyst: Src [cytosol], protein tyrosine kinase activity (active unit: p-Y419-SRC (Src)(2-536) {O4'-phospho-L-tyrosine at 419}) (EC 2.7.10.2)
References, PMID: 12082080

Participating genes (21): Ap2a1, Ap2a2, Ap2b1, Ap2m1, Ap2s1, Clta, Cltc, Dnm1, Dnm2, Dnm3, Dpysl2, Ezr, Kif4a, Kif4b, L1cam, Mapk1, Msn, Numb, Rdx, Sh3gl2, Src

Pathway: Recycling pathway of L1
Reactome R-RNO-437239

Part of: L1CAM interactions

References, PMID: 14709786, 10804209, 11717353